EMBL GEMs Alkalibacterium subtropicum DSM 23664: Membrane Metabolism
Organism: Alkalibacterium subtropicum DSM 23664
9 reactions.
The model file names no subsystems; reactions are grouped by the subsystem or pathway that their identifiers have in BiGG, VMH, KEGG or MetaCyc, so a group may be only a fragment of its pathway.

1. FASm220
   3 H+ + (S)-Methylmalonyl-CoA + 2 NADPH + Arachidic acid -> CO2 + CoA + H2O + 2 NADP+ + Methyl behenic acid  (cytosol)

2. FASm240
   3 H+ + (S)-Methylmalonyl-CoA + 2 NADPH + Methyl behenic acid -> CO2 + CoA + H2O + 2 NADP+ + Dimethyl lignoceric acid  (cytosol)

3. FASm260
   3 H+ + (S)-Methylmalonyl-CoA + 2 NADPH + Dimethyl lignoceric acid -> CO2 + CoA + H2O + 2 NADP+ + Tri-methyl hexacosanoate  (cytosol)

4. FASm280
   3 H+ + (S)-Methylmalonyl-CoA + 2 NADPH + Tri-methyl hexacosanoate -> CO2 + CoA + H2O + 2 NADP+ + Tetra-methyl octacosanoate  (cytosol)

5. PDIMAS
   2 H+ + 2 Tetra-methyl octacosanoate + Phthiocerol A -> 2 H2O + Phthiocerol dimycocerosate A (Mtb)  (cytosol)

6. PREPTHS
   14 H+ + 2 Malonyl-CoA + 2 (S)-Methylmalonyl-CoA + 10 NADPH + Eicosanoyl-ACP (n-C20:0) -> 2 CO2 + 4 CoA + 5 H2O + 10 NADP+ + Phthiocerol precursor bound ACP  (cytosol)

7. PREPHACPH
   H2O + Phthiocerol precursor bound ACP -> Acyl carrier protein + H+ + Phthiocerol precursor  (cytosol)

8. PHTHDLS
   H+ + Phthiocerol precursor -> CO2 + Phthiodolone  (cytosol)

9. PHTHS
   S-Adenosyl-L-methionine + NADPH + Phthiodolone -> S-Adenosyl-L-homocysteine + NADP+ + Phthiocerol A  (cytosol)